Disease: plasminogen deficiency type I
Species: Mus musculus
Database: Rat Genome Database disease ontology annotations
Description: A syndrome characterized by decreased serum plasminogen activity, decreased plasminogen antigen levels, and chronic mucosal pseudomembranous lesions typically manifesting as ligneous conjunctivitis that has material basis in homozygous or compound heterozygous mutation in PLG on chromosome 6q26.
Identifier: DOID:0111592
Synonyms: plasminogen deficiency, type 1
Parent terms: is a autosomal recessive disease; is a syndrome; is a conjunctivitis; is a Genetic Skin Diseases
Evidence codes: ISO sequence orthology

Genes annotated directly (1):
- Plg (plasminogen): ISO from CTD; ISO from OMIM; ISO from ClinVar PMID:15269832
